Pathway: Biosynthesis of various plant secondary metabolites - Corynebacterium kroppenstedtii
KEGG pathway ckp00999
Organism: Corynebacterium kroppenstedtii (Prokaryotes > Bacteria > Actinomycetota > Corynebacterium)
Derived from the reference map by orthology, which does not show that the pathway is active here.
Class: Metabolism > Biosynthesis of other secondary metabolites

## Reactions
- L-Methionine => S-Adenosyl-L-methionine. Orthophosphate + Diphosphate + S-Adenosyl-L-methionine <=> ATP + L-Methionine + H2O (R00177, EC 2.5.1.6). Catalysed by S-adenosylmethionine synthetase: ckrop_0984.
- cis-beta-D-Glucosyl-2-hydroxycinnamate => cis-2-Hydroxycinnamate. cis-beta-D-Glucosyl-2-hydroxycinnamate + H2O <=> cis-2-Hydroxycinnamate + D-Glucose (R04998, EC 3.2.1.21). Catalysed by beta-glucosidase: bgl (ckrop_1985).
